Organism: Neisseria dentiae. Proteins placed by automatic annotation (unreviewed entries).

Sub-pathway: formate from pyruvate
Step 1 of 1: formate C-acetyltransferase (EC 2.3.1.54). Genes: BWD09_01795 (A0A1X3DGD3)
  formate + acetyl-CoA = pyruvate + CoA [RHEA:11844]

Pathway: pyruvate fermentation (fermentation) in Neisseria dentiae.
